One subsystem of EMBL GEMs Kitasatospora mediocidica KCTC 9733, a genome-scale metabolic model of Kitasatospora mediocidica KCTC 9733: 3 reactions and 7 genes.
The model file names no subsystems; reactions are grouped by the subsystem or pathway that their identifiers have in BiGG, VMH, KEGG or MetaCyc, so a group may be only a fragment of its pathway.

- D-Fructose 1-phosphate <-> Dihydroxyacetone phosphate + D-Glyceraldehyde in the cytosol. D Fructose 1 phosphate D glyceraldehyde 3 phosphate lyase (EC 4.1.2.13), encoded by WP_035804936.1 or WP_051967462.1.
- GTP + H+ + D-Mannose 1-phosphate -> GDP-D-mannose + Diphosphate in the cytosol. Mannose 1 phosphate guanylyltransferase (EC 2.7.7.13), encoded by WP_035792494.1 or WP_035800509.1 or WP_051966843.1 or WP_083975006.1.
- Nicotinamide adenine dinucleotide + D-Sorbitol -> D-Fructose + H+ + Nicotinamide adenine dinucleotide - reduced in the cytosol. D sorbitol dehydrogenase  D fructose producing (EC 1.1.1.15), encoded by WP_035805142.1.

Genes: WP_035804936.1, WP_051967462.1, WP_035792494.1, WP_035800509.1, WP_051966843.1, WP_083975006.1, WP_035805142.1

Subsystem: Fructose and mannose metabolism